Organism: Filibacter tadaridae. Proteins placed by automatic annotation (unreviewed entries).

Sub-pathway: UDP-N-acetyl-alpha-D-glucosamine from N-acetyl-alpha-D-glucosamine 1-phosphate
Step 1 of 1: UDP-N-acetylglucosamine diphosphorylase (EC 2.7.7.23); glucosamine-1-phosphate N-acetyltransferase (EC 2.3.1.157). Genes: glmU (FILTAD_00181, A0A3P5WCA3)
  N-acetyl-alpha-D-glucosamine 1-phosphate + UTP + H(+) = UDP-N-acetyl-alpha-D-glucosamine + diphosphate [RHEA:13509]
  alpha-D-glucosamine 1-phosphate + acetyl-CoA = N-acetyl-alpha-D-glucosamine 1-phosphate + CoA + H(+) [RHEA:13725]

Pathway: UDP-N-acetyl-alpha-D-glucosamine biosynthesis (nucleotide-sugar biosynthesis) in Filibacter tadaridae.
